Metabolism of amine-derived hormones

Organism: Rattus norvegicus
Source: Reactome R-RNO-209776; GO: primary metabolic process (GO:0044238)

Inferred computationally, by protein orthology, from the curated human pathway; names of forms and residue numbers follow that pathway's proteins.

Parent pathway: Amino acid and derivative metabolism
Contains the pathways:
- Catecholamine biosynthesis
- Serotonin and melatonin biosynthesis
- Thyroxine biosynthesis

PMID: 10691773, 16942634, 3297964

Participating genes (sub-pathways included) (22): Aanat, Asmt, Cav1, Cga, Dbh, Ddc, Dio1, Dio2, Dio3, Duox1, Duox2, Duoxa1, Duoxa2, Iyd, Pnmt, Slc5a5, Th, Tph1, Tph2, Tpo, Tshb, Txndc11